L-valine degradation in Nasonia vitripennis

Class: Amino-acid degradation. Proteins placed by automatic annotation (unreviewed entries).

Member: 3-hydroxyisobutyrate dehydrogenase (EC 1.1.1.31). Genes: LOC100119485 (A0A7M7QHM4)
  3-hydroxy-2-methylpropanoate + NAD(+) = 2-methyl-3-oxopropanoate + NADH + H(+) [RHEA:17681]
Member: 3-hydroxyisobutyryl-CoA hydrolase (EC 3.1.2.4). Genes: LOC100121990 (A0A7M7QK53)
  3-hydroxy-2-methylpropanoyl-CoA + H2O = 3-hydroxy-2-methylpropanoate + CoA + H(+) [RHEA:20888]
